Pathway: Phenylalanine, tyrosine and tryptophan biosynthesis - Trichosurus vulpecula (common brushtail)
KEGG pathway tvp00400
Organism: Trichosurus vulpecula (common brushtail) (Eukaryotes > Animals > Mammals > other Metatheria)
Projected from a reference pathway through KEGG orthologs, so not all of it need apply to this organism.
Class: Metabolism > Amino acid metabolism

## Reactions
  Phenylpyruvate <=> L-Phenylalanine. L-Phenylalanine + 2-Oxoglutarate <=> Phenylpyruvate + L-Glutamate (R00694, EC 2.6.1.1, 2.6.1.5). Catalysed by tyrosine aminotransferase: TAT (118841486); aspartate aminotransferase, cytoplasmic: GOT1 (118828188), GOT1L1 (118844765); aspartate aminotransferase, mitochondrial: GOT2 (118842562), 118855390.
  3-(4-Hydroxyphenyl)pyruvate <=> L-Tyrosine. L-Tyrosine + 2-Oxoglutarate <=> 3-(4-Hydroxyphenyl)pyruvate + L-Glutamate (R00734, EC 2.6.1.1, 2.6.1.5). Catalysed by tyrosine aminotransferase: TAT; aspartate aminotransferase, cytoplasmic: GOT1, GOT1L1; aspartate aminotransferase, mitochondrial: GOT2, 118855390.
  L-Phenylalanine => Phenylpyruvate. L-Phenylalanine + H2O + Oxygen <=> Phenylpyruvate + Ammonia + Hydrogen peroxide (R00689, EC 1.4.3.2). Catalysed by L-amino-acid oxidase: 118835483, IL4I1 (118836277), 118836462, 118857902.
  L-Phenylalanine => L-Tyrosine. Tetrahydrobiopterin + L-Phenylalanine + Oxygen <=> Dihydrobiopterin + L-Tyrosine + H2O (R01795, EC 1.14.16.1). Catalysed by phenylalanine-4-hydroxylase: PAH (118851781).
  L-Tyrosine => 3-(4-Hydroxyphenyl)pyruvate. L-Tyrosine + H2O + Oxygen <=> 3-(4-Hydroxyphenyl)pyruvate + Ammonia + Hydrogen peroxide (R00729, EC 1.4.3.2). Catalysed by L-amino-acid oxidase: 118835483, IL4I1, 118836462, 118857902.

## Compounds on the reference map, across all species
Phosphoenolpyruvate; L-Tryptophan; L-Phenylalanine; L-Tyrosine; Anthranilate; 5-Phospho-alpha-D-ribose 1-diphosphate; Phenylpyruvate; 3,4-Dihydroxybenzoate; Chorismate; Prephenate; D-Erythrose 4-phosphate; Quinate; D-Fructose 1,6-bisphosphate; L-Aspartate 4-semialdehyde; Indole; Shikimate; 3-Hydroxybenzoate; L-Arogenate; 3-Dehydroquinate; D-Fructose 1-phosphate; 3-(4-Hydroxyphenyl)pyruvate; 5-O-(1-Carboxyvinyl)-3-phosphoshikimate; 1-(2-Carboxyphenylamino)-1-deoxy-D-ribulose 5-phosphate; 3-Dehydroshikimate; Shikimate 3-phosphate; Indoleglycerol phosphate; N-(5-Phospho-D-ribosyl)anthranilate; 2-Dehydro-3-deoxy-D-arabino-heptonate 7-phosphate; 6-Deoxy-5-ketofructose 1-phosphate; 2-Amino-3,7-dideoxy-D-threo-hept-6-ulosonic acid; L-Homophenylalanine; 2-Oxo-4-phenylbutyric acid; 2-Benzylmalic acid; 3-Benzylmalic acid; (4R,5R)-4,5-Dihydroxycyclohexa-1(6),2-diene-1-carboxylate

## Related pathways
  Glycolysis / Gluconeogenesis; Pentose phosphate pathway; Ubiquinone and other terpenoid-quinone biosynthesis; Tyrosine metabolism; Phenylalanine metabolism; Tryptophan metabolism; Folate biosynthesis
